KDO(2)-lipid A biosynthesis in Microbulbifer rhizosphaerae

Class: Glycolipid biosynthesis. Proteins placed by automatic annotation (unreviewed entries).

Sub-pathway: KDO(2)-lipid A from CMP-3-deoxy-D-manno-octulosonate and lipid IV(A)
Step 3 of 4: Kdo2-lipid IVA acyltransferase (EC 2.3.1.241). Genes: lpxL (FHS09_002820, A0A7W4Z9R8)
  an alpha-Kdo-(2->4)-alpha-Kdo-(2->6)-lipid IVA + a fatty acyl-[ACP] = an alpha-Kdo-(2->4)-alpha-Kdo-(2->6)-(acyl)-lipid IVA + holo-[ACP] [RHEA:69396]

Not placed at a step:
Other members. Genes: acpP (FHS09_000792, A0A7W4W9K5)
